Ribosome 30S subunit in Nicoliella spurrieriana SGEP1 A5

Genome GCF_023380205.1 (Bacilli); 21 of 21 orthologous groups present.

- RpsA, Ribosomal protein S1 (COG0539): MOO44_RS06660 (WP_260116366.1, 412 aa)
- RpsB, Ribosomal protein S2 (COG0052): MOO44_RS06305 (WP_260116298.1, 253 aa)
- RpsC, Ribosomal protein S3 (COG0092): MOO44_RS05425 (WP_260116160.1, 240 aa)
- RpsD, Ribosomal protein S4 or related protein (COG0522): MOO44_RS08125 (WP_260116619.1, 202 aa)
- RpsE, Ribosomal protein S5 (COG0098): MOO44_RS05480 (WP_260116169.1, 172 aa)
- RpsF, Ribosomal protein S6 (COG0360): MOO44_RS03560 (WP_260117049.1, 96 aa)
- RpsG, Ribosomal protein S7 (COG0049): MOO44_RS05380 (WP_260116153.1, 156 aa)
- RpsH, Ribosomal protein S8 (COG0096): MOO44_RS05465 (WP_260116166.1, 137 aa)
- RpsI, Ribosomal protein S9 (COG0103): MOO44_RS05560 (WP_260116182.1, 130 aa)
- RpsJ, Ribosomal protein S10 (COG0051): MOO44_RS05390 (WP_219054196.1, 102 aa)
- RpsK, Ribosomal protein S11 (COG0100): MOO44_RS05520 (WP_260116174.1, 130 aa)
- RpsL, Ribosomal protein S12 (COG0048): MOO44_RS05375 (WP_260116152.1, 137 aa)
- RpsM, Ribosomal protein S13 (COG0099): MOO44_RS05515 (WP_260116173.1, 116 aa)
- RpsN, Ribosomal protein S14 (COG0199): MOO44_RS05460 (WP_219054210.1, 61 aa)
- RpsO, Ribosomal protein S15P/S13E (COG0184): MOO44_RS06180 (WP_260116275.1, 89 aa)
- RpsP, Ribosomal protein S16 (COG0228): MOO44_RS07015 (WP_219054475.1, 91 aa)
- RpsQ, Ribosomal protein S17 (COG0186): MOO44_RS05440 (WP_260116162.1, 88 aa)
- RpsR, Ribosomal protein S18 (COG0238): MOO44_RS03570 (WP_260117051.1, 77 aa)
- RpsS, Ribosomal protein S19 (COG0185): MOO44_RS05415 (WP_260116159.1, 92 aa)
- RpsT, Ribosomal protein S20 (COG0268): MOO44_RS06175 (WP_260116274.1, 84 aa)
- RpsU, Ribosomal protein S21 (COG0828): MOO44_RS06515 (WP_260116339.1, 62 aa)
